A KEGG organism pathway
Organism: Corynebacterium gottingense (Prokaryotes > Bacteria > Actinomycetota > Corynebacterium)
Derived from the reference map by orthology, which does not show that the pathway is active here.
Only part of this genome's gene assignments is listed here.

[Reactions]
  beta-Alanine => Pantothenate. ATP + (R)-Pantoate + beta-Alanine <=> AMP + Diphosphate + Pantothenate (R02473, EC 6.3.2.1). Catalysed by pantoate--beta-alanine ligase: panC1 (CGOTT_10070), panC2 (CGOTT_10420).

The pathway described above: beta-Alanine metabolism - Corynebacterium gottingense
KEGG pathway cgoi00410
Class: Metabolism > Metabolism of other amino acids
